Rangifer tarandus platyrhyncus

Carbohydrate-active enzymes of this genome, by CAZy family (locus or protein name [GenBank protein]).
Taxonomy ID: 228257
Lineage: cellular organisms; Eukaryota; Opisthokonta; Metazoa; Eumetazoa; Bilateria; Deuterostomia; Chordata; Craniata; Vertebrata; Gnathostomata; Teleostomi; Euteleostomi; Sarcopterygii; Dipnotetrapodomorpha; Tetrapoda; Amniota; Mammalia; Theria; Eutheria; Boreoeutheria; Laurasiatheria; Artiodactyla; Ruminantia; Pecora; Cervidae; Odocoileinae; Rangifer; Rangifer tarandus
Glycoside Hydrolases (GH) in 96 proteins; GlycosylTransferases (GT) in 222 proteins; Polysaccharide Lyases (PL) in 2 proteins; Carbohydrate Esterases (CE) in 2 proteins; Auxiliary Activitys (AA) in 1 proteins; Carbohydrate-Binding Modules (CBM) in 37 proteins

GH1 (2): MRATA1EN1_LOCUS7509 [CAI9158547.1]; MRATA1EN1_LOCUS25310 [CAI9176348.1]
GH1+GH1 (2): MRATA1EN1_LOCUS27589 [CAI9178627.1]; MRATA1EN1_LOCUS7570 [CAI9158608.1]
GH1+GH1+GH1 (1): MRATA1EN1_LOCUS5017 [CAI9156055.1]
GH2 (2): MRATA1EN1_LOCUS22045 [CAI9173083.1]; MRATA1EN1_LOCUS7418 [CAI9158456.1]
GH13 (5): MRATA1EN1_LOCUS23177 [CAI9174215.1]; MRATA1EN1_LOCUS16038 [CAI9167076.1]; MRATA1EN1_LOCUS1033 [CAI9152071.1]; MRATA1EN1_LOCUS797 [CAI9151835.1]; MRATA1EN1_LOCUS796 [CAI9151834.1]
GH13+GH133 (1): MRATA1EN1_LOCUS830 [CAI9151868.1]
GH18 (3): MRATA1EN1_LOCUS28038 [CAI9179076.1]; MRATA1EN1_LOCUS940 [CAI9151978.1]; MRATA1EN1_LOCUS705 [CAI9151743.1]
GH18+CBM14 (1): MRATA1EN1_LOCUS710 [CAI9151748.1]
GH18+GH18+CBM14 (1): MRATA1EN1_LOCUS712 [CAI9151750.1]
GH20 (4): MRATA1EN1_LOCUS5191 [CAI9156229.1]; MRATA1EN1_LOCUS5190 [CAI9156228.1]; MRATA1EN1_LOCUS12588 [CAI9163626.1]; MRATA1EN1_LOCUS25374 [CAI9176412.1]
GH22 (10): MRATA1EN1_LOCUS2986 [CAI9154024.1]; MRATA1EN1_LOCUS16883 [CAI9167921.1]; MRATA1EN1_LOCUS16780 [CAI9167818.1]; MRATA1EN1_LOCUS16884 [CAI9167922.1]; MRATA1EN1_LOCUS16886 [CAI9167924.1]; MRATA1EN1_LOCUS16885 [CAI9167923.1]; MRATA1EN1_LOCUS11607 [CAI9162645.1]; MRATA1EN1_LOCUS12501 [CAI9163539.1]; MRATA1EN1_LOCUS29474 [CAI9180512.1]; MRATA1EN1_LOCUS8352 [CAI9159390.1]
GH23 (2): MRATA1EN1_LOCUS22945 [CAI9173983.1]; MRATA1EN1_LOCUS22944 [CAI9173982.1]
GH27 (2): MRATA1EN1_LOCUS14861 [CAI9165899.1]; MRATA1EN1_LOCUS29800 [CAI9180838.1]
GH29 (2): MRATA1EN1_LOCUS14477 [CAI9165515.1]; MRATA1EN1_LOCUS22564 [CAI9173602.1]
GH30 (1): MRATA1EN1_LOCUS312 [CAI9151350.1]
GH31 (4): MRATA1EN1_LOCUS12676 [CAI9163714.1]; MRATA1EN1_LOCUS16013 [CAI9167051.1]; MRATA1EN1_LOCUS25716 [CAI9176754.1]; MRATA1EN1_LOCUS20061 [CAI9171099.1]
GH31+GH31 (3): MRATA1EN1_LOCUS9727 [CAI9160765.1]; MRATA1EN1_LOCUS9726 [CAI9160764.1]; MRATA1EN1_LOCUS24301 [CAI9175339.1]
GH33 (4): MRATA1EN1_LOCUS17536 [CAI9168574.1]; MRATA1EN1_LOCUS1666 [CAI9152704.1]; MRATA1EN1_LOCUS2281 [CAI9153319.1]; MRATA1EN1_LOCUS1484 [CAI9152522.1]
GH35 (6): MRATA1EN1_LOCUS27774 (fragment) [CAI9178812.1]; MRATA1EN1_LOCUS27773 (fragment) [CAI9178811.1]; MRATA1EN1_LOCUS14114 [CAI9165152.1]; MRATA1EN1_LOCUS2706 [CAI9153744.1]; MRATA1EN1_LOCUS8278 [CAI9159316.1]; MRATA1EN1_LOCUS2705 [CAI9153743.1]
GH37 (1): MRATA1EN1_LOCUS1893 (fragment) [CAI9152931.1]
GH38 (11): MRATA1EN1_LOCUS6633 [CAI9157671.1]; MRATA1EN1_LOCUS19906 [CAI9170944.1]; MRATA1EN1_LOCUS6803 [CAI9157841.1]; MRATA1EN1_LOCUS18729 [CAI9169767.1]; MRATA1EN1_LOCUS21253 [CAI9172291.1]; MRATA1EN1_LOCUS21188 (fragment) [CAI9172226.1]; MRATA1EN1_LOCUS21249 [CAI9172287.1]; MRATA1EN1_LOCUS21251 [CAI9172289.1]; MRATA1EN1_LOCUS21252 [CAI9172290.1]; MRATA1EN1_LOCUS21187 [CAI9172225.1]; MRATA1EN1_LOCUS21250 [CAI9172288.1]
GH39 (1): MRATA1EN1_LOCUS21393 [CAI9172431.1]
GH47 (8): MRATA1EN1_LOCUS28751 [CAI9179789.1]; MRATA1EN1_LOCUS3532 [CAI9154570.1]; MRATA1EN1_LOCUS14440 [CAI9165478.1]; MRATA1EN1_LOCUS13108 [CAI9164146.1]; MRATA1EN1_LOCUS24136 [CAI9175174.1]; MRATA1EN1_LOCUS8438 [CAI9159476.1]; MRATA1EN1_LOCUS614 [CAI9151652.1]; MRATA1EN1_LOCUS24134 [CAI9175172.1]
GH56 (5): MRATA1EN1_LOCUS9565 [CAI9160603.1]; MRATA1EN1_LOCUS9566 [CAI9160604.1]; MRATA1EN1_LOCUS9567 [CAI9160605.1]; MRATA1EN1_LOCUS8640 [CAI9159678.1]; MRATA1EN1_LOCUS8638 [CAI9159676.1]
GH59 (1): MRATA1EN1_LOCUS26286 [CAI9177324.1]
GH63 (1): MRATA1EN1_LOCUS23019 [CAI9174057.1]
GH65 (1): MRATA1EN1_LOCUS16430 [CAI9167468.1]
GH79 (2): MRATA1EN1_LOCUS26933 [CAI9177971.1]; MRATA1EN1_LOCUS21154 [CAI9172192.1]
GH84 (1): MRATA1EN1_LOCUS26996 [CAI9178034.1]
GH85 (1): MRATA1EN1_LOCUS12690 [CAI9163728.1]
GH89 (1): MRATA1EN1_LOCUS12384 [CAI9163422.1]
GH99 (2): MRATA1EN1_LOCUS13269 [CAI9164307.1]; MRATA1EN1_LOCUS1408 [CAI9152446.1]
GH116 (1): MRATA1EN1_LOCUS8033 [CAI9159071.1]
GHnc (1): MRATA1EN1_LOCUS16386 [CAI9167424.1]
GT1 (14): MRATA1EN1_LOCUS5428 [CAI9156466.1]; MRATA1EN1_LOCUS5429 (fragment) [CAI9156467.1]; MRATA1EN1_LOCUS21023 [CAI9172061.1]; MRATA1EN1_LOCUS21018 [CAI9172056.1]; MRATA1EN1_LOCUS29914 [CAI9180952.1]; MRATA1EN1_LOCUS21025 [CAI9172063.1]; MRATA1EN1_LOCUS21026 [CAI9172064.1]; MRATA1EN1_LOCUS847 [CAI9151885.1]; MRATA1EN1_LOCUS7331 (fragment) [CAI9158369.1]; MRATA1EN1_LOCUS1476 [CAI9152514.1]; MRATA1EN1_LOCUS21019 [CAI9172057.1]; MRATA1EN1_LOCUS21022 [CAI9172060.1]; MRATA1EN1_LOCUS21021 [CAI9172059.1]; MRATA1EN1_LOCUS21024 [CAI9172062.1]
GT1+GT1 (2): MRATA1EN1_LOCUS21020 [CAI9172058.1]; MRATA1EN1_LOCUS21028 [CAI9172066.1]
GT2 (8): MRATA1EN1_LOCUS4123 [CAI9155161.1]; MRATA1EN1_LOCUS27574 [CAI9178612.1]; MRATA1EN1_LOCUS3805 [CAI9154843.1]; MRATA1EN1_LOCUS4122 [CAI9155160.1]; MRATA1EN1_LOCUS10864 [CAI9161902.1]; MRATA1EN1_LOCUS12576 [CAI9163614.1]; MRATA1EN1_LOCUS9977 [CAI9161015.1]; MRATA1EN1_LOCUS20621 [CAI9171659.1]
GT3 (2): MRATA1EN1_LOCUS15300 [CAI9166338.1]; MRATA1EN1_LOCUS10276 [CAI9161314.1]
GT4 (5): MRATA1EN1_LOCUS5000 [CAI9156038.1]; MRATA1EN1_LOCUS27543 [CAI9178581.1]; MRATA1EN1_LOCUS5909 [CAI9156947.1]; MRATA1EN1_LOCUS8115 [CAI9159153.1]; MRATA1EN1_LOCUS29127 [CAI9180165.1]
GT6 (6): MRATA1EN1_LOCUS14251 [CAI9165289.1]; MRATA1EN1_LOCUS23728 [CAI9174766.1]; MRATA1EN1_LOCUS24018 (fragment) [CAI9175056.1]; MRATA1EN1_LOCUS23727 [CAI9174765.1]; MRATA1EN1_LOCUS23959 [CAI9174997.1]; MRATA1EN1_LOCUS23964 [CAI9175002.1]
GT7 (11): MRATA1EN1_LOCUS19213 [CAI9170251.1]; MRATA1EN1_LOCUS26481 [CAI9177519.1]; MRATA1EN1_LOCUS3763 [CAI9154801.1]; MRATA1EN1_LOCUS13498 [CAI9164536.1]; MRATA1EN1_LOCUS15027 [CAI9166065.1]; MRATA1EN1_LOCUS16426 [CAI9167464.1]; MRATA1EN1_LOCUS24712 [CAI9175750.1]; MRATA1EN1_LOCUS128 [CAI9151166.1]; MRATA1EN1_LOCUS20043 [CAI9171081.1]; MRATA1EN1_LOCUS20832 [CAI9171870.1]; MRATA1EN1_LOCUS1272 [CAI9152310.1]
GT8 (7): MRATA1EN1_LOCUS16853 [CAI9167891.1]; MRATA1EN1_LOCUS15455 [CAI9166493.1]; MRATA1EN1_LOCUS24191 [CAI9175229.1]; MRATA1EN1_LOCUS8463 [CAI9159501.1]; MRATA1EN1_LOCUS8577 [CAI9159615.1]; MRATA1EN1_LOCUS24522 [CAI9175560.1]; MRATA1EN1_LOCUS29014 [CAI9180052.1]
GT8+GT49 (2): MRATA1EN1_LOCUS15502 [CAI9166540.1]; MRATA1EN1_LOCUS2460 [CAI9153498.1]
GT10 (6): MRATA1EN1_LOCUS26627 [CAI9177665.1]; MRATA1EN1_LOCUS18927 [CAI9169965.1]; MRATA1EN1_LOCUS13264 [CAI9164302.1]; MRATA1EN1_LOCUS24128 [CAI9175166.1]; MRATA1EN1_LOCUS1747 [CAI9152785.1]; MRATA1EN1_LOCUS20719 [CAI9171757.1]
GT11 (3): MRATA1EN1_LOCUS10291 [CAI9161329.1]; MRATA1EN1_LOCUS10287 [CAI9161325.1]; MRATA1EN1_LOCUS10295 [CAI9161333.1]
GT12 (2): MRATA1EN1_LOCUS16970 [CAI9168008.1]; MRATA1EN1_LOCUS12200 [CAI9163238.1]
GT13 (2): MRATA1EN1_LOCUS19230 [CAI9170268.1]; MRATA1EN1_LOCUS1230 [CAI9152268.1]
GT14 (7): MRATA1EN1_LOCUS17890 [CAI9168928.1]; MRATA1EN1_LOCUS23096 [CAI9174134.1]; MRATA1EN1_LOCUS12168 [CAI9163206.1]; MRATA1EN1_LOCUS7980 [CAI9159018.1]; MRATA1EN1_LOCUS25209 [CAI9176247.1]; MRATA1EN1_LOCUS21815 [CAI9172853.1]; MRATA1EN1_LOCUS25830 [CAI9176868.1]
GT16 (1): MRATA1EN1_LOCUS25741 [CAI9176779.1]
GT17 (1): MRATA1EN1_LOCUS14919 [CAI9165957.1]
GT18 (2): MRATA1EN1_LOCUS5033 [CAI9156071.1]; MRATA1EN1_LOCUS12732 [CAI9163770.1]
GT21 (1): MRATA1EN1_LOCUS20311 [CAI9171349.1]
GT22 (4): MRATA1EN1_LOCUS14701 [CAI9165739.1]; MRATA1EN1_LOCUS24533 [CAI9175571.1]; MRATA1EN1_LOCUS25866 (fragment) [CAI9176904.1]; MRATA1EN1_LOCUS1789 [CAI9152827.1]
GT23 (1): MRATA1EN1_LOCUS26085 [CAI9177123.1]
GT24 (2): MRATA1EN1_LOCUS27831 [CAI9178869.1]; MRATA1EN1_LOCUS4622 [CAI9155660.1]
GT25 (3): MRATA1EN1_LOCUS28747 [CAI9179785.1]; MRATA1EN1_LOCUS18510 [CAI9169548.1]; MRATA1EN1_LOCUS23850 [CAI9174888.1]
GT27 (5): MRATA1EN1_LOCUS4951 [CAI9155989.1]; MRATA1EN1_LOCUS9847 [CAI9160885.1]; MRATA1EN1_LOCUS15073 [CAI9166111.1]; MRATA1EN1_LOCUS7665 (fragment) [CAI9158703.1]; MRATA1EN1_LOCUS7664 (fragment) [CAI9158702.1]
GT27+CBM13 (13): MRATA1EN1_LOCUS4960 [CAI9155998.1]; MRATA1EN1_LOCUS5878 [CAI9156916.1]; MRATA1EN1_LOCUS4901 [CAI9155939.1]; MRATA1EN1_LOCUS19692 [CAI9170730.1]; MRATA1EN1_LOCUS26464 [CAI9177502.1]; MRATA1EN1_LOCUS9849 [CAI9160887.1]; MRATA1EN1_LOCUS13479 [CAI9164517.1]; MRATA1EN1_LOCUS16698 [CAI9167736.1]; MRATA1EN1_LOCUS7666 [CAI9158704.1]; MRATA1EN1_LOCUS23484 [CAI9174522.1]; MRATA1EN1_LOCUS25097 [CAI9176135.1]; MRATA1EN1_LOCUS26122 [CAI9177160.1]; MRATA1EN1_LOCUS8110 [CAI9159148.1]
GT27+CBMnc (2): MRATA1EN1_LOCUS2015 [CAI9153053.1]; MRATA1EN1_LOCUS22065 [CAI9173103.1]
GT29 (21): MRATA1EN1_LOCUS23350 [CAI9174388.1]; MRATA1EN1_LOCUS4042 [CAI9155080.1]; MRATA1EN1_LOCUS19867 [CAI9170905.1]; MRATA1EN1_LOCUS6556 [CAI9157594.1]; MRATA1EN1_LOCUS3544 [CAI9154582.1]; MRATA1EN1_LOCUS23290 [CAI9174328.1]; MRATA1EN1_LOCUS2954 [CAI9153992.1]; MRATA1EN1_LOCUS12741 [CAI9163779.1]; MRATA1EN1_LOCUS13699 [CAI9164737.1]; MRATA1EN1_LOCUS12739 [CAI9163777.1]; MRATA1EN1_LOCUS15864 [CAI9166902.1]; MRATA1EN1_LOCUS13783 [CAI9164821.1]; MRATA1EN1_LOCUS15307 [CAI9166345.1]; MRATA1EN1_LOCUS11373 [CAI9162411.1]; MRATA1EN1_LOCUS23819 [CAI9174857.1]; MRATA1EN1_LOCUS978 [CAI9152016.1]; MRATA1EN1_LOCUS23822 [CAI9174860.1]; MRATA1EN1_LOCUS979 [CAI9152017.1]; MRATA1EN1_LOCUS1278 [CAI9152316.1]; MRATA1EN1_LOCUS24468 [CAI9175506.1]; MRATA1EN1_LOCUS18269 [CAI9169307.1]
GT31 (23): MRATA1EN1_LOCUS28583 [CAI9179621.1]; MRATA1EN1_LOCUS18505 [CAI9169543.1]; MRATA1EN1_LOCUS9098 [CAI9160136.1]; MRATA1EN1_LOCUS26387 [CAI9177425.1]; MRATA1EN1_LOCUS27605 [CAI9178643.1]; MRATA1EN1_LOCUS5984 [CAI9157022.1]; MRATA1EN1_LOCUS17154 [CAI9168192.1]; MRATA1EN1_LOCUS4890 [CAI9155928.1]; MRATA1EN1_LOCUS15565 [CAI9166603.1]; MRATA1EN1_LOCUS12603 [CAI9163641.1]; MRATA1EN1_LOCUS10932 [CAI9161970.1]; MRATA1EN1_LOCUS14216 [CAI9165254.1]; MRATA1EN1_LOCUS10526 [CAI9161564.1]; MRATA1EN1_LOCUS23408 [CAI9174446.1]; MRATA1EN1_LOCUS29998 [CAI9181036.1]; MRATA1EN1_LOCUS24892 [CAI9175930.1]; MRATA1EN1_LOCUS24229 [CAI9175267.1]; MRATA1EN1_LOCUS22351 [CAI9173389.1]; MRATA1EN1_LOCUS24294 [CAI9175332.1]; MRATA1EN1_LOCUS2319 [CAI9153357.1]; MRATA1EN1_LOCUS7404 [CAI9158442.1]; MRATA1EN1_LOCUS18174 (fragment) [CAI9169212.1]; MRATA1EN1_LOCUS20386 (fragment) [CAI9171424.1]
GT31+GT7 (4): MRATA1EN1_LOCUS9840 [CAI9160878.1]; MRATA1EN1_LOCUS19099 [CAI9170137.1]; MRATA1EN1_LOCUS6497 [CAI9157535.1]; MRATA1EN1_LOCUS14129 [CAI9165167.1]
GT32 (2): MRATA1EN1_LOCUS14840 [CAI9165878.1]; MRATA1EN1_LOCUS24829 [CAI9175867.1]
GT33 (1): MRATA1EN1_LOCUS21700 [CAI9172738.1]
GT35 (3): MRATA1EN1_LOCUS3082 [CAI9154120.1]; MRATA1EN1_LOCUS16099 [CAI9167137.1]; MRATA1EN1_LOCUS25763 [CAI9176801.1]
GT41 (1): MRATA1EN1_LOCUS29644 [CAI9180682.1]
GT43 (3): MRATA1EN1_LOCUS12976 [CAI9164014.1]; MRATA1EN1_LOCUS16012 [CAI9167050.1]; MRATA1EN1_LOCUS2707 [CAI9153745.1]
GT47 (1): MRATA1EN1_LOCUS4354 (fragment) [CAI9155392.1]
GT47+GT64 (4): MRATA1EN1_LOCUS4357 (fragment) [CAI9155395.1]; MRATA1EN1_LOCUS14430 [CAI9165468.1]; MRATA1EN1_LOCUS7717 [CAI9158755.1]; MRATA1EN1_LOCUS2432 [CAI9153470.1]
GT49 (1): MRATA1EN1_LOCUS16187 [CAI9167225.1]
GT50 (1): MRATA1EN1_LOCUS174 [CAI9151212.1]
GT54 (1): MRATA1EN1_LOCUS5760 [CAI9156798.1]
GT54+CBM94 (5): MRATA1EN1_LOCUS28928 [CAI9179966.1]; MRATA1EN1_LOCUS22934 [CAI9173972.1]; MRATA1EN1_LOCUS18378 [CAI9169416.1]; MRATA1EN1_LOCUS28922 [CAI9179960.1]; MRATA1EN1_LOCUS16526 [CAI9167564.1]
GT57 (2): MRATA1EN1_LOCUS15691 [CAI9166729.1]; MRATA1EN1_LOCUS1051 [CAI9152089.1]
GT58 (1): MRATA1EN1_LOCUS24421 [CAI9175459.1]
GT61 (2): MRATA1EN1_LOCUS8484 [CAI9159522.1]; MRATA1EN1_LOCUS8373 [CAI9159411.1]
GT64 (1): MRATA1EN1_LOCUS808 [CAI9151846.1]
GT65 (1): MRATA1EN1_LOCUS3467 [CAI9154505.1]
GT66 (2): MRATA1EN1_LOCUS15835 [CAI9166873.1]; MRATA1EN1_LOCUS8260 [CAI9159298.1]
GT68 (1): MRATA1EN1_LOCUS24985 [CAI9176023.1]
GT76 (1): MRATA1EN1_LOCUS14401 [CAI9165439.1]
GT90 (1): MRATA1EN1_LOCUS24705 [CAI9175743.1]
GT98 (4): MRATA1EN1_LOCUS4488 [CAI9155526.1]; MRATA1EN1_LOCUS9354 [CAI9160392.1]; MRATA1EN1_LOCUS9353 [CAI9160391.1]; MRATA1EN1_LOCUS10792 [CAI9161830.1]
GT105 (4): MRATA1EN1_LOCUS27862 [CAI9178900.1]; MRATA1EN1_LOCUS16513 [CAI9167551.1]; MRATA1EN1_LOCUS16531 [CAI9167569.1]; MRATA1EN1_LOCUS15358 [CAI9166396.1]
GT109 (1): MRATA1EN1_LOCUS20237 [CAI9171275.1]
GT110 (1): MRATA1EN1_LOCUS16930 [CAI9167968.1]
GT117 (1): MRATA1EN1_LOCUS25989 [CAI9177027.1]
GTnc (6): MRATA1EN1_LOCUS27875 [CAI9178913.1]; MRATA1EN1_LOCUS28383 [CAI9179421.1]; MRATA1EN1_LOCUS1766 [CAI9152804.1]; MRATA1EN1_LOCUS22161 [CAI9173199.1]; MRATA1EN1_LOCUS24760 [CAI9175798.1]; MRATA1EN1_LOCUS1477 (fragment) [CAI9152515.1]
PLnc (2): MRATA1EN1_LOCUS13440 [CAI9164478.1]; MRATA1EN1_LOCUS13146 [CAI9164184.1]
CE9 (1): MRATA1EN1_LOCUS21611 [CAI9172649.1]
CE20 (1): MRATA1EN1_LOCUS15818 [CAI9166856.1]
AA3 (1): MRATA1EN1_LOCUS8561 [CAI9159599.1]
CBM20 (2): MRATA1EN1_LOCUS22586 [CAI9173624.1]; MRATA1EN1_LOCUS21102 [CAI9172140.1]
CBM21 (7): MRATA1EN1_LOCUS9312 [CAI9160350.1]; MRATA1EN1_LOCUS26831 [CAI9177869.1]; MRATA1EN1_LOCUS3331 [CAI9154369.1]; MRATA1EN1_LOCUS17950 [CAI9168988.1]; MRATA1EN1_LOCUS29521 (fragment) [CAI9180559.1]; MRATA1EN1_LOCUS25446 [CAI9176484.1]; MRATA1EN1_LOCUS20690 [CAI9171728.1]
CBM48 (1): MRATA1EN1_LOCUS6042 [CAI9157080.1]
CBM48+GH13 (1): MRATA1EN1_LOCUS18212 [CAI9169250.1]
CBM50 (2): MRATA1EN1_LOCUS25895 [CAI9176933.1]; MRATA1EN1_LOCUS460 [CAI9151498.1]
CBM57 (1): MRATA1EN1_LOCUS6146 [CAI9157184.1]
CBMnc (1): MRATA1EN1_LOCUS3160 [CAI9154198.1]